Organism: Davidia involucrata
Source: MapMan bin assignment (PLAZA 5.0)

Genes assigned to this bin (2):
- Dinv34268
- Dinv06767

MapMan bin: Phytohormone action > abscisic acid > perception and signalling > signal transducer (SDIR1)
Identifier: 11.1.2.5
Parent bin: Phytohormone action > abscisic acid > perception and signalling
